Pathway: Glycine, serine and threonine metabolism - Vibrio europaeus
KEGG pathway veu00260
Organism: Vibrio europaeus (Prokaryotes > Bacteria > other Gammaproteobacteria > Vibrio)
Genes are placed on KEGG's reference pathway by orthology. The organism may not use every step.
Class: Metabolism > Amino acid metabolism

Serine is derived from 3-phospho-D-glycerate, an intermediate of glycolysis, and glycine is derived from serine. Threonine is an essential amino acid, which animals cannot synthesize. In bacteria and plants, threonine is derived from aspartate.

[Threonine biosynthesis, aspartate => homoserine => threonine (module M00018, complete in this genome)]
1. L-Aspartate => 4-Phospho-L-aspartate. ATP + L-Aspartate <=> ADP + 4-Phospho-L-aspartate (R00480, EC 2.7.2.4). Catalysed by aspartate kinase: IXK98_03730, IXK98_21935, lysC (IXK98_22250), IXK98_24640; bifunctional aspartokinase / homoserine dehydrogenase 1: thrA (IXK98_21420); bifunctional aspartokinase / homoserine dehydrogenase 2: IXK98_23065.
2. 4-Phospho-L-aspartate => L-Aspartate 4-semialdehyde. L-Aspartate 4-semialdehyde + Orthophosphate + NADP+ <=> 4-Phospho-L-aspartate + NADPH + H+ (R02291, EC 1.2.1.11). Catalysed by aspartate-semialdehyde dehydrogenase: IXK98_13040, asd (IXK98_19420).
3. L-Aspartate 4-semialdehyde <=> L-Homoserine. L-Homoserine + NAD+ <=> L-Aspartate 4-semialdehyde + NADH + H+ (R01773, EC 1.1.1.3). Catalysed by bifunctional aspartokinase / homoserine dehydrogenase 1: thrA; bifunctional aspartokinase / homoserine dehydrogenase 2: IXK98_23065. Alternatively: L-Homoserine + NADP+ <=> L-Aspartate 4-semialdehyde + NADPH + H+ (R01775, EC 1.1.1.3). Catalysed by bifunctional aspartokinase / homoserine dehydrogenase 1: thrA; bifunctional aspartokinase / homoserine dehydrogenase 2: IXK98_23065.
4. L-Homoserine => O-Phospho-L-homoserine. ATP + L-Homoserine <=> ADP + O-Phospho-L-homoserine (R01771, EC 2.7.1.39). Catalysed by homoserine kinase: thrB (IXK98_21415).
5. O-Phospho-L-homoserine => L-Threonine. O-Phospho-L-homoserine + H2O <=> L-Threonine + Orthophosphate (R01466, EC 4.2.3.1). Catalysed by threonine synthase: thrC (IXK98_21410).

[Ectoine biosynthesis, aspartate => ectoine (module M00033, complete in this genome)]
1. L-Aspartate => 4-Phospho-L-aspartate. Reaction R00480 (IXK98_03730, IXK98_21935, lysC, IXK98_24640, thrA, IXK98_23065), as in step 1 of module M00018.
2. 4-Phospho-L-aspartate => L-Aspartate 4-semialdehyde. Reaction R02291 (IXK98_13040, asd), as in step 2 of module M00018.
3. L-Aspartate 4-semialdehyde => L-2,4-Diaminobutanoate. L-Glutamate + L-Aspartate 4-semialdehyde <=> 2-Oxoglutarate + L-2,4-Diaminobutanoate (R06977, EC 2.6.1.76). Catalysed by diaminobutyrate-2-oxoglutarate transaminase: ectB (IXK98_03740), IXK98_17045.
4. L-2,4-Diaminobutanoate => N(gamma)-Acetyldiaminobutyrate. L-2,4-Diaminobutanoate + Acetyl-CoA <=> N(gamma)-Acetyldiaminobutyrate + CoA (R06978, EC 2.3.1.178). Catalysed by L-2,4-diaminobutyric acid acetyltransferase: ectA (IXK98_03745).
5. N(gamma)-Acetyldiaminobutyrate => Ectoine. N(gamma)-Acetyldiaminobutyrate <=> H2O + Ectoine (R06979, EC 4.2.1.108). Catalysed by L-ectoine synthase: IXK98_03735.

[Serine biosynthesis, glycerate-3P => serine (module M00020, complete in this genome)]
1. 3-Phospho-D-glycerate <=> 3-Phosphonooxypyruvate. 3-Phospho-D-glycerate + NAD+ <=> 3-Phosphonooxypyruvate + NADH + H+ (R01513, EC 1.1.1.95). Catalysed by D-3-phosphoglycerate dehydrogenase / 2-oxoglutarate reductase: IXK98_07535, serA (IXK98_21665).
2. 3-Phosphonooxypyruvate <=> O-Phospho-L-serine. O-Phospho-L-serine + 2-Oxoglutarate <=> 3-Phosphonooxypyruvate + L-Glutamate (R04173, EC 2.6.1.52). Catalysed by phosphoserine aminotransferase: serC (IXK98_18230).
3. O-Phospho-L-serine => L-Serine. O-Phospho-L-serine + H2O <=> L-Serine + Orthophosphate (R00582, EC 3.1.3.3). Catalysed by phosphoserine phosphatase: serB (IXK98_20940).

[Betaine biosynthesis, choline => betaine (module M00555, complete in this genome)]
1. Choline => Betaine aldehyde. Choline + Acceptor <=> Betaine aldehyde + Reduced acceptor (R01025, EC 1.1.99.1). Catalysed by choline dehydrogenase: betA (IXK98_00750).
2. Betaine aldehyde => Betaine. Betaine aldehyde + NAD+ + H2O <=> Betaine + NADH + 2 H+ (R02565, EC 1.2.1.8). Catalysed by betaine-aldehyde dehydrogenase: betB (IXK98_00755). Alternatively: Betaine aldehyde + NADP+ + H2O <=> Betaine + NADPH + 2 H+ (R02566, EC 1.2.1.8). Catalysed by betaine-aldehyde dehydrogenase: betB.

[Glycine cleavage system (module M00621, complete in this genome)]
1. Glycine + Lipoylprotein <=> [Protein]-S8-aminomethyldihydrolipoyllysine + CO2 (R03425, EC 1.4.4.2). Catalysed by glycine cleavage system P protein (glycine dehydrogenase): gcvP (IXK98_01900).
2. [Protein]-S8-aminomethyldihydrolipoyllysine + Tetrahydrofolate <=> Dihydrolipoylprotein + 5,10-Methylenetetrahydrofolate + Ammonia (R04125, EC 2.1.2.10). Catalysed by glycine cleavage system T protein (aminomethyltransferase): gcvT (IXK98_01880).
3. Dihydrolipoylprotein => Lipoylprotein. Dihydrolipoylprotein + NAD+ <=> Lipoylprotein + NADH + H+ (R03815, EC 1.8.1.4). Catalysed by dihydrolipoyl dehydrogenase: lpdA (IXK98_10915).
4. From the substrate of step 2: Glycine + Tetrahydrofolate => Ammonia + 5,10-Methylenetetrahydrofolate. Glycine + Tetrahydrofolate + NAD+ <=> 5,10-Methylenetetrahydrofolate + Ammonia + CO2 + NADH + H+ (R01221, EC 1.4.1.27). Catalysed by glycine cleavage system P protein (glycine dehydrogenase): gcvP; dihydrolipoyl dehydrogenase: lpdA; glycine cleavage system T protein (aminomethyltransferase): gcvT; glycine cleavage system H protein: gcvH (IXK98_01895).

[Further reactions]
* Glycine <=> L-Serine. 5,10-Methylenetetrahydrofolate + Glycine + H2O <=> Tetrahydrofolate + L-Serine (R00945, EC 2.1.2.1). Catalysed by glycine hydroxymethyltransferase: IXK98_01890, IXK98_20425, IXK98_24755.
* L-Serine => Pyruvate. L-Serine <=> Pyruvate + Ammonia (R00220, EC 4.3.1.17, 4.3.1.19). Catalysed by L-serine dehydratase: IXK98_06625, IXK98_17585, IXK98_25310; threonine dehydratase: ilvA (IXK98_08790).
* L-Threonine <=> Glycine. L-Threonine <=> Glycine + Acetaldehyde (R00751, EC 4.1.2.48). Catalysed by threonine aldolase: ltaE (IXK98_06675).
* Glycine <=> L-2-Amino-3-oxobutanoic acid. Acetyl-CoA + Glycine <=> CoA + L-2-Amino-3-oxobutanoic acid (R00371, EC 2.3.1.29). Catalysed by glycine C-acetyltransferase: IXK98_08215.
* Glycine <=> Glyoxylate. Glycine + 2-Oxoglutarate <=> Glyoxylate + L-Glutamate (R00372, EC 2.6.1.44). Catalysed by alanine-glyoxylate transaminase / serine-glyoxylate transaminase / serine-pyruvate transaminase: IXK98_22245.
* Glycine <=> L-Allothreonine. L-Allothreonine <=> Glycine + Acetaldehyde (R06171, EC 4.1.2.48). Catalysed by threonine aldolase: ltaE.
* L-Threonine => 2-Oxobutanoate. L-Threonine <=> 2-Oxobutanoate + Ammonia (R00996, EC 4.3.1.19). Catalysed by threonine dehydratase: ilvA.
* L-Threonine => L-2-Amino-3-oxobutanoic acid. L-Threonine + NAD+ <=> L-2-Amino-3-oxobutanoic acid + NADH + H+ (R01465, EC 1.1.1.103). Catalysed by threonine 3-dehydrogenase: tdh (IXK98_08220).
* L-Serine <=> Hydroxypyruvate. L-Serine + Pyruvate <=> Hydroxypyruvate + L-Alanine (R00585, EC 2.6.1.51). Catalysed by alanine-glyoxylate transaminase / serine-glyoxylate transaminase / serine-pyruvate transaminase: IXK98_22245.
* L-Serine <=> Glycine. L-Serine + Glyoxylate <=> Hydroxypyruvate + Glycine (R00588, EC 2.6.1.45). Catalysed by alanine-glyoxylate transaminase / serine-glyoxylate transaminase / serine-pyruvate transaminase: IXK98_22245.
* L-Serine <=> D-Serine (R00589, EC 5.1.1.10). Catalysed by amino-acid racemase: IXK98_07695.
* L-Serine => Phosphatidylserine. CDP-diacylglycerol + L-Serine <=> CMP + Phosphatidylserine (R01800, EC 2.7.8.8). Catalysed by CDP-diacylglycerol---serine O-phosphatidyltransferase: pssA (IXK98_09490).
* L-Serine => L-Tryptophan. L-Serine + Indoleglycerol phosphate <=> L-Tryptophan + D-Glyceraldehyde 3-phosphate + H2O (R02722, EC 4.2.1.20). Catalysed by tryptophan synthase alpha chain: trpA (IXK98_17785); tryptophan synthase beta chain: trpB (IXK98_17780).
* D-Glycerate <=> Hydroxypyruvate. D-Glycerate + NAD+ <=> Hydroxypyruvate + NADH + H+ (R01388, EC 1.1.1.29). Catalysed by glycerate dehydrogenase: IXK98_22005.
* D-Glycerate => 2-Phospho-D-glycerate. D-Glycerate + ATP <=> 2-Phospho-D-glycerate + ADP (R08572, EC 2.7.1.165). Catalysed by glycerate 2-kinase: IXK98_04250.
* 2-Phospho-D-glycerate <=> 3-Phospho-D-glycerate (R01518, EC 5.4.2.12). Catalysed by 2,3-bisphosphoglycerate-independent phosphoglycerate mutase: gpmM (IXK98_22655).

[Compounds on the reference map, across all species]
CO2; Ammonia; Pyruvate; Glycine; Glyoxylate; L-Aspartate; L-Serine; L-Tryptophan; L-Cysteine; Tetrahydrofolate; 2-Oxobutanoate; Choline; 5,10-Methylenetetrahydrofolate; Hydroxypyruvate; L-Threonine; 3-Phospho-D-glycerate; Sarcosine; D-Glycerate; L-Homoserine; Creatine; 5-Aminolevulinate; L-Aspartate 4-semialdehyde; Methylglyoxal; Betaine aldehyde; Guanidinoacetate; 2-Phospho-D-glycerate; Betaine; D-Serine; 1,3-Diaminopropane; O-Phospho-L-serine; N,N-Dimethylglycine; O-Phospho-L-homoserine; [Protein]-S8-aminomethyldihydrolipoyllysine; Aminoacetone; Lipoylprotein; L-Cystathionine; Phosphatidylserine; Dihydrolipoylprotein; 4-Phospho-L-aspartate; (R)-1-Aminopropan-2-ol; 3-Phosphonooxypyruvate; L-2,4-Diaminobutanoate; L-2-Amino-3-oxobutanoic acid; L-Allothreonine; Ectoine; N(gamma)-Acetyldiaminobutyrate; 5-Hydroxyectoine; N(alpha)-Acetyl-L-2,4-diaminobutyrate

[Modules complete in this genome]
* Serine biosynthesis, glycerate-3P => serine (M00020)
* Ectoine biosynthesis, aspartate => ectoine (M00033)
* Threonine biosynthesis, aspartate => homoserine => threonine (M00018)
* Betaine biosynthesis, choline => betaine (M00555)
* Glycine cleavage system (M00621)

[Related pathways]
* Glycolysis / Gluconeogenesis; Citrate cycle (TCA cycle); Purine metabolism; Alanine, aspartate and glutamate metabolism; Cysteine and methionine metabolism; Valine, leucine and isoleucine biosynthesis; Lysine biosynthesis; Arginine and proline metabolism; Cyanoamino acid metabolism; D-Amino acid metabolism; Glycerophospholipid metabolism; Sphingolipid metabolism; Pyruvate metabolism; Glyoxylate and dicarboxylate metabolism; Propanoate metabolism; Methane metabolism; Porphyrin metabolism; Sulfur metabolism
